Organism: Mycobacterium nebraskense. Proteins placed by automatic annotation (unreviewed entries).

Sub-pathway: L-histidine from 5-phospho-alpha-D-ribose 1-diphosphate
Step 1 of 9: ATP phosphoribosyltransferase (EC 2.4.2.17). Genes: hisG (AWC17_20220, A0A0F5NGX4)
  1-(5-phospho-beta-D-ribosyl)-ATP + diphosphate = 5-phospho-alpha-D-ribose 1-diphosphate + ATP [RHEA:18473]
Step 2 of 9: phosphoribosyl-ATP diphosphatase (EC 3.6.1.31). Genes: hisE (AWC17_20225, A0A0F5NEZ8)
  1-(5-phospho-beta-D-ribosyl)-ATP + H2O = 1-(5-phospho-beta-D-ribosyl)-5'-AMP + diphosphate + H(+) [RHEA:22828]
Step 3 of 9: phosphoribosyl-AMP cyclohydrolase (EC 3.5.4.19); phosphoribosyl-ATP diphosphatase (EC 3.6.1.31). Genes: hisI (AWC17_10850, A0A1X1Z4G1)
  1-(5-phospho-beta-D-ribosyl)-5'-AMP + H2O = 1-(5-phospho-beta-D-ribosyl)-5-[(5-phospho-beta-D-ribosylamino)methylideneamino]imidazole-4-carboxamide [RHEA:20049]
  1-(5-phospho-beta-D-ribosyl)-ATP + H2O = 1-(5-phospho-beta-D-ribosyl)-5'-AMP + diphosphate + H(+) [RHEA:22828]
Step 4 of 9: 1-(5-phosphoribosyl)-5-[(5-phosphoribosylamino)methylideneamino]imidazole-4-carboxamide isomerase (EC 5.3.1.16); phosphoribosylanthranilate isomerase (EC 5.3.1.24). Genes: priA (AWC17_10835, A0A1X1Z446)
  1-(5-phospho-beta-D-ribosyl)-5-[(5-phospho-beta-D-ribosylamino)methylideneamino]imidazole-4-carboxamide = 5-[(5-phospho-1-deoxy-D-ribulos-1-ylimino)methylamino]-1-(5-phospho-beta-D-ribosyl)imidazole-4-carboxamide [RHEA:15469]
  N-(5-phospho-beta-D-ribosyl)anthranilate = 1-(2-carboxyphenylamino)-1-deoxy-D-ribulose 5-phosphate [RHEA:21540]
Step 5 of 9: imidazole glycerol-phosphate synthase (EC 4.3.2.10). Genes: hisF (AWC17_10845, A0A1X1Z4D7)
  5-[(5-phospho-1-deoxy-D-ribulos-1-ylimino)methylamino]-1-(5-phospho-beta-D-ribosyl)imidazole-4-carboxamide + L-glutamine = D-erythro-1-(imidazol-4-yl)glycerol 3-phosphate + 5-amino-1-(5-phospho-beta-D-ribosyl)imidazole-4-carboxamide + L-glutamate + H(+) [RHEA:24793]
Step 5 of 9: imidazole glycerol-phosphate synthase (EC 4.3.2.10); glutaminase (EC 3.5.1.2). Genes: hisH (AWC17_10830, A0A1X1Z477)
  5-[(5-phospho-1-deoxy-D-ribulos-1-ylimino)methylamino]-1-(5-phospho-beta-D-ribosyl)imidazole-4-carboxamide + L-glutamine = D-erythro-1-(imidazol-4-yl)glycerol 3-phosphate + 5-amino-1-(5-phospho-beta-D-ribosyl)imidazole-4-carboxamide + L-glutamate + H(+) [RHEA:24793]
  L-glutamine + H2O = L-glutamate + NH4(+) [RHEA:15889]
Step 6 of 9: imidazoleglycerol-phosphate dehydratase (EC 4.2.1.19). Genes: hisB (AWC17_10825, A0A0F5N4T9)
  D-erythro-1-(imidazol-4-yl)glycerol 3-phosphate = 3-(imidazol-4-yl)-2-oxopropyl phosphate + H2O [RHEA:11040]
Step 7 of 9: histidinol-phosphate transaminase (EC 2.6.1.9). Genes: hisC (AWC17_10820, A0A1X1Z4C9)
  L-histidinol phosphate + 2-oxoglutarate = 3-(imidazol-4-yl)-2-oxopropyl phosphate + L-glutamate [RHEA:23744]
Step 8 of 9: histidinol-phosphatase (EC 3.1.3.15). Genes: AWC17_28490 (A0A1X1ZVM0)
  L-histidinol phosphate + H2O = L-histidinol + phosphate [RHEA:14465]
Step 9 of 9: histidinol dehydrogenase (EC 1.1.1.23). Genes: hisD (AWC17_10815, A0A1X1Z460)
  L-histidinol + 2 NAD(+) + H2O = L-histidine + 2 NADH + 3 H(+) [RHEA:20641]

Pathway: L-histidine biosynthesis (amino-acid biosynthesis) in Mycobacterium nebraskense.
